Peptidoglycan biosynthesis in Borreliella valaisiana VS116

Class: Cell wall biogenesis. Proteins placed by automatic annotation (unreviewed entries).

Member: D-alanine--D-alanine ligase (EC 6.3.2.4). Genes: ddl (BVAVS116_0195, D6RX44)
  2 D-alanine + ATP = D-alanyl-D-alanine + ADP + phosphate + H(+) [RHEA:11224]
Member: UDP-N-acetylmuramate dehydrogenase (EC 1.3.1.98). Genes: murB (BVAVS116_0608, D6RY84)
  UDP-N-acetyl-alpha-D-muramate + NADP(+) = UDP-N-acetyl-3-O-(1-carboxyvinyl)-alpha-D-glucosamine + NADPH + H(+) [RHEA:12248]
Member: UDP-N-acetylmuramoyl-L-alanine--D-glutamate ligase (EC 6.3.2.9). Genes: murD (BVAVS116_0596, D6RY70)
  UDP-N-acetyl-alpha-D-muramoyl-L-alanine + D-glutamate + ATP = UDP-N-acetyl-alpha-D-muramoyl-L-alanyl-D-glutamate + ADP + phosphate + H(+) [RHEA:16429]
Member: UDP-N-acetylglucosamine 1-carboxyvinyltransferase (EC 2.5.1.7). Genes: murA (BVAVS116_0480, D6RXV9)
  phosphoenolpyruvate + UDP-N-acetyl-alpha-D-glucosamine = UDP-N-acetyl-3-O-(1-carboxyvinyl)-alpha-D-glucosamine + phosphate [RHEA:18681]
Member: UDP-N-acetylmuramate--L-alanine ligase (EC 6.3.2.8). Genes: murC (BVAVS116_0839, D6RWG5)
  UDP-N-acetyl-alpha-D-muramate + L-alanine + ATP = UDP-N-acetyl-alpha-D-muramoyl-L-alanine + ADP + phosphate + H(+) [RHEA:23372]
Member: UDP-N-acetylmuramoyl-tripeptide--D-alanyl-D-alanine ligase (EC 6.3.2.10). Genes: BVAVS116_0303 (D6RXE6)
  D-alanyl-D-alanine + UDP-N-acetyl-alpha-D-muramoyl-L-alanyl-gamma-D-glutamyl-meso-2,6-diaminopimelate + ATP = UDP-N-acetyl-alpha-D-muramoyl-L-alanyl-gamma-D-glutamyl-meso-2,6-diaminopimeloyl-D-alanyl-D-alanine + ADP + phosphate + H(+) [RHEA:28374]
Member: phospho-N-acetylmuramoyl-pentapeptide-transferase (EC 2.7.8.13). Genes: mraY (BVAVS116_0302, D6RXE5)
  UDP-N-acetyl-alpha-D-muramoyl-L-alanyl-gamma-D-glutamyl-meso-2,6-diaminopimeloyl-D-alanyl-D-alanine + di-trans,octa-cis-undecaprenyl phosphate = di-trans,octa-cis-undecaprenyl diphospho-N-acetyl-alpha-D-muramoyl-L-alanyl-D-glutamyl-meso-2,6-diaminopimeloyl-D-alanyl-D-alanine + UMP [RHEA:28386]
Member: undecaprenyldiphospho-muramoylpentapeptide beta-N-acetylglucosaminyltransferase (EC 2.4.1.227). Genes: murG (BVAVS116_0786, D6RWB3)
  di-trans,octa-cis-undecaprenyl diphospho-N-acetyl-alpha-D-muramoyl-L-alanyl-D-glutamyl-meso-2,6-diaminopimeloyl-D-alanyl-D-alanine + UDP-N-acetyl-alpha-D-glucosamine = di-trans,octa-cis-undecaprenyl diphospho-[N-acetyl-alpha-D-glucosaminyl-(1->4)]-N-acetyl-alpha-D-muramoyl-L-alanyl-D-glutamyl-meso-2,6-diaminopimeloyl-D-alanyl-D-alanine + UDP + H(+) [RHEA:31227]
Other members. Genes: mviN (BVAVS116_0832, D6RWF8), murE (BVAVS116_0197, D6RX45), BVAVS116_0616 (D6RY91)
